Organism: Arthrobotrys flagrans. Proteins placed by automatic annotation (unreviewed entries).

Sub-pathway: (S)-3-hydroxy-3-methylglutaryl-CoA from 3-isovaleryl-CoA
Step 2 of 3: methylcrotonoyl-CoA carboxylase (EC 6.4.1.4). Genes: DFL_006868 (A0A436ZU08)
  3-methylbut-2-enoyl-CoA + hydrogencarbonate + ATP = 3-methyl-(2E)-glutaconyl-CoA + ADP + phosphate + H(+) [RHEA:13589]

Pathway: L-leucine degradation (amino-acid degradation) in Arthrobotrys flagrans.
